A KEGG organism pathway
Organism: Aeromonas oralensis (Prokaryotes > Bacteria > other Gammaproteobacteria > Aeromonas)
Derived from the reference map by orthology, which does not show that the pathway is active here.
Only part of this genome's gene assignments is listed here.

## Reaction sequence 1
1. Acetyl-CoA + Oxaloacetate <=> Citrate. Citrate + CoA <=> Acetyl-CoA + H2O + Oxaloacetate (R00351, EC 2.3.3.5). Catalysed by 2-methylcitrate synthase: prpC (ACPDZI_11055).
2. Citrate <=> cis-Aconitate. Citrate <=> cis-Aconitate + H2O (R01325, EC 4.2.1.3). Catalysed by aconitate hydratase 2 / 2-methylisocitrate dehydratase: acnB (ACPDZI_19875).
3. cis-Aconitate <=> Isocitrate. Isocitrate <=> cis-Aconitate + H2O (R01900, EC 4.2.1.3). Catalysed by aconitate hydratase 2 / 2-methylisocitrate dehydratase: acnB.
4. Isocitrate => Glyoxylate. Isocitrate <=> Succinate + Glyoxylate (R00479, EC 4.1.3.1). Catalysed by isocitrate/methylisocitrate lyase: aceA (ACPDZI_07670).
5. Acetyl-CoA + Glyoxylate <=> (S)-Malate. (S)-Malate + CoA <=> Acetyl-CoA + H2O + Glyoxylate (R00472, EC 2.3.3.9). Catalysed by malate synthase: aceB (ACPDZI_07675).
6. (S)-Malate <=> Oxaloacetate. (S)-Malate + NAD+ <=> Oxaloacetate + NADH + H+ (R00342, EC 1.1.1.37). Catalysed by malate dehydrogenase: mdh (ACPDZI_02710).

## Further reactions
  Hydrogen peroxide => Oxygen. 2 Hydrogen peroxide <=> Oxygen + 2 H2O (R00009, EC 1.11.1.6). Catalysed by catalase: ACPDZI_20825.
  Glycine => L-Serine. 5,10-Methylenetetrahydrofolate + Glycine + H2O <=> Tetrahydrofolate + L-Serine (R00945, EC 2.1.2.1). Catalysed by glycine hydroxymethyltransferase: glyA (ACPDZI_17130).
  Glycine => Ammonia. Glycine + Tetrahydrofolate + NAD+ <=> 5,10-Methylenetetrahydrofolate + Ammonia + CO2 + NADH + H+ (R01221, EC 1.4.1.27). Catalysed by glycine cleavage system P protein (glycine dehydrogenase): gcvP (ACPDZI_08630); dihydrolipoyl dehydrogenase: lpdA (ACPDZI_19900); glycine cleavage system T protein (aminomethyltransferase): gcvT (ACPDZI_08620); glycine cleavage system H protein: gcvH (ACPDZI_08625).
  Formate <=> CO2. Formate + NAD+ <=> H+ + CO2 + NADH (R00519, EC 1.17.1.9). Catalysed by formate dehydrogenase iron-sulfur subunit: fdh3B (ACPDZI_15710).
  D-Glycerate => 2-Phospho-D-glycerate. D-Glycerate + ATP <=> 2-Phospho-D-glycerate + ADP (R08572, EC 2.7.1.165). Catalysed by glycerate 2-kinase: ACPDZI_02625.
  Acetate => Acetyl-CoA. ATP + Acetate + CoA <=> AMP + Diphosphate + Acetyl-CoA (R00235, EC 6.2.1.1). Catalysed by acetyl-CoA synthetase: acs (ACPDZI_17175).
  N-Formylderivatives => Formate. 10-Formyltetrahydrofolate + H2O <=> Formate + Tetrahydrofolate (R00944, EC 3.5.1.10). Catalysed by formyltetrahydrofolate deformylase: purU (ACPDZI_06290).

Name of this pathway: Glyoxylate and dicarboxylate metabolism - Aeromonas oralensis
KEGG pathway aoj00630
Class: Metabolism > Carbohydrate metabolism

## Modules complete in this genome
  Glyoxylate cycle (M00012)
  Glycine cleavage system (M00621)
